Ribosome - Colletotrichum fioriniae
KEGG pathway cfj03010
Organism: Colletotrichum fioriniae (Eukaryotes > Fungi > Ascomycetes > Sordariomycetes)
Derived from the reference map by orthology, which does not show that the pathway is active here.
Class: Genetic Information Processing > Translation

## Genes
* CFIO01_00269: hypothetical protein [K02864]
* CFIO01_00422: eukaryotic ribosomal protein L18 [K02883]
* CFIO01_00703: ribosomal L28 family protein [K02902]
* CFIO01_01141: ribosomal protein L13e [K02873]
* CFIO01_01466: ribosomal protein S16 [K02959]
* CFIO01_01597: ribosomal L18ae protein family [K02882]
* CFIO01_01739: 60S ribosomal protein L27a [K02900]
* CFIO01_02204: hypothetical protein [K17435]
* CFIO01_02352: 60s Acidic ribosomal protein [K02942]
* CFIO01_02499: ribosomal protein L4/L1 [K02930]
* CFIO01_02547: CHCH domain-containing protein [K27290]
* CFIO01_02579: hypothetical protein [K17417]
* CFIO01_02638: ribosomal protein L13 [K02872]
* CFIO01_02780: 40S ribosomal protein S7 [K02993]
* CFIO01_02888: 40S ribosomal protein S27 [K02978]
* CFIO01_02988: ribosomal protein L10 [K02941]
* CFIO01_03198: 40S ribosomal protein S18 [K02964]
* CFIO01_03338: 40S ribosomal protein S3 [K02985]
* CFIO01_03423: 37S ribosomal protein S19 [K02965]
* CFIO01_03473: 60S ribosomal protein L8-B [K02936]
* CFIO01_03708: ribosomal S13/S15 domain-containing protein [K02953]
* CFIO01_03849: hypothetical protein [K17415]
* CFIO01_04279: ribosomal protein L24 [K02898]
* CFIO01_04347: 40S ribosomal protein S22 [K02957]
* CFIO01_04348: 40S ribosomal protein S12 [K02951]
* CFIO01_04360: NUDIX domain-containing protein [K17427]
* CFIO01_04362: 60S ribosomal protein L43 [K02921]
* CFIO01_04933: 40S ribosomal protein S28 [K02979]
* CFIO01_04960: hypothetical protein [K17408]
* CFIO01_05120: ribosomal protein L6 [K02933]
* CFIO01_05168: 30S ribosomal protein S7 [K02992]
* CFIO01_05171: ribosomal protein L1p/L10e [K02863]
* CFIO01_05182: RNase III domain-containing protein [K17437]
* CFIO01_05213: ribosomal protein L27 [K02899]
* CFIO01_05460: hypothetical protein [K17440]
* CFIO01_05464: plectin/S10 domain-containing protein [K02947]
* CFIO01_05493: hypothetical protein [K17411]
* CFIO01_05539: ribosomal protein L10.e [K02866]
* CFIO01_05540: ribosomal protein L7Ae/L30e/S12e/Gadd45 family protein [K02908]
* CFIO01_05620: ubiquitin-40S ribosomal protein S27a [K02977]
* CFIO01_05774: 60S ribosomal protein L44 [K02929]
* CFIO01_06157: hypothetical protein [K02948]
* CFIO01_06173: ribosomal protein L36e [K02920]
* CFIO01_06337: ribosomal protein L33 [K02913]
* CFIO01_06578: 50S ribosomal protein L3 [K02906]
* CFIO01_06596: ribosomal L15 [K02877]
* CFIO01_06686: hypothetical protein [K02994]
* CFIO01_06809: hypothetical protein [K17421]
* CFIO01_06900: ribosomal S3Ae family protein [K02984]
* CFIO01_07049: guanine nucleotide-binding protein subunit beta-like protein [K14753]
* CFIO01_07054: ribosomal protein L19e [K02885]
* CFIO01_07214: ribosomal protein L3 [K02925]
* CFIO01_07263: 40S ribosomal protein S5 [K02989]
* CFIO01_07277: 40S ribosomal protein S8 [K02995]
* CFIO01_07282: ribosomal protein S6e [K02991]
* CFIO01_07429: ribosomal L5P family protein [K02868]
* CFIO01_07572: ribosomal protein S9/S16 [K02996]
* CFIO01_07679: ribosomal protein S12 [K02973]
* CFIO01_07820: 30S ribosomal protein S6 [K02990]
* CFIO01_07954: 37S ribosomal protein Rsm25 [K17402]
* CFIO01_08130: 50S ribosomal protein L2 [K02886]
* CFIO01_08270: hypothetical protein [K02988]
* CFIO01_08449: ribosomal protein S2 [K02998]
* CFIO01_08576: 40S ribosomal protein S21 [K02971]
* CFIO01_08582: 60S ribosomal protein L23 [K02894]
* CFIO01_08659: hypothetical protein [K17430]
* CFIO01_08680: 50S ribosomal protein L13 [K02871]
* CFIO01_08685: 60S ribosomal protein L32 [K02912]
* CFIO01_08916: ribosomal protein S18 [K02963]
* CFIO01_08949: ribosomal protein L24e [K02896]
* CFIO01_08995: ribosomal protein L15 [K02876]
* CFIO01_09017: S4 domain-containing protein [K02986]
* CFIO01_09098: ribosomal protein L4/L1 family protein [K02926]
* CFIO01_09099: phosphatidylethanolamine-binding protein [K17439]
* CFIO01_09315: 40S ribosomal protein S19 [K02966]
* CFIO01_09388: 40S ribosomal protein S9 [K02997]
* CFIO01_09389: ribosomal protein L21e [K02889]
* CFIO01_09678: 60S ribosomal protein L14-B [K02875]
* CFIO01_09707: ribosomal protein L36 [K02919]
* CFIO01_09760: ribosomal L22e family protein [K02891]
* CFIO01_09802: hypothetical protein [K17424]
* CFIO01_09869: hypothetical protein [K17438]
* CFIO01_10045: ribosomal protein L19 [K02884]
* CFIO01_10084: ribosomal L5P family protein [K02931]
* CFIO01_10268: 40S ribosomal protein S14 [K02955]
* CFIO01_10269: 60S ribosomal protein L7 [K02937]
* CFIO01_10432: 30S ribosomal protein S13p/S18e [K02952]
* CFIO01_10471: ribosomal L32p family protein [K02911]
* CFIO01_10477: ribosomal protein L30 [K02907]
* CFIO01_10540: 60S ribosomal protein L38 [K02923]
* CFIO01_10543: ribosomal protein L34 [K02914]
* CFIO01_10589: hypothetical protein [K02935]
* CFIO01_10663: ribosomal protein S10p/S20e [K02946]
* CFIO01_10828: ribosomal family S4e [K02987]
* CFIO01_10869: 60S ribosomal protein L24 [K02896]
* CFIO01_10878: 60S ribosomal protein L37 [K02922]
* CFIO01_10944: 40S ribosomal protein S15 [K02958]
* CFIO01_11003: 50S ribosomal protein L31e [K02910]
* CFIO01_11076: KOW domain-containing protein domain-containing protein [K02895]
* CFIO01_11161: ribosomal protein L6e [K02934]
* CFIO01_11167: ribosomal L29 protein [K02918]
* CFIO01_11186: ribosomal protein S14p/S29e [K02954]
* CFIO01_11311: ribosomal protein S12 [K02950]
* CFIO01_11343: hypothetical protein [K17422]
* CFIO01_11445: ribosomal protein L1p/L10e family protein [K02865]
* CFIO01_11495: ribosomal protein L17 [K02879]
* CFIO01_11499: hypothetical protein [K17413]
* CFIO01_11677: ribosomal protein S24e [K02974]
* CFIO01_11690: ribosomal protein L23 [K02892]
* CFIO01_11764: hypothetical protein [K02888]
* CFIO01_11766: 60S acidic ribosomal protein P2 [K02943]
* CFIO01_11812: 60S ribosomal protein L2 [K02938]
* CFIO01_11822: ribosomal protein S26e [K02976]
* CFIO01_11883: ribosomal protein L23 [K02893]
* CFIO01_12014: 60S ribosomal protein L33-A [K02917]
* CFIO01_12126: 60S ribosomal protein L5 [K02932]
* CFIO01_12147: ribosomal protein L34e [K02915]
* CFIO01_12157: ribosomal protein S9/S16 [K02960]
* CFIO01_12188: 40S ribosomal protein S20 [K02969]
* CFIO01_12275: hypothetical protein [K17428]
* CFIO01_12285: 40S ribosomal protein S2 [K02981]
* CFIO01_12300: ribosomal protein S17 [K02949]
* CFIO01_12572: 40S ribosomal protein S17 [K02962]
* CFIO01_12667: ribosomal protein L27 [K02901]
* CFIO01_12742: 40S ribosomal protein S29 [K02980]
* CFIO01_12766: ribosomal protein L6 [K02940]
* CFIO01_12917: 50S ribosomal protein L11 [K02867]
* CFIO01_13105: ribosomal L28e family protein [K02903]
* CFIO01_13167: 60S ribosomal protein L29 [K02905]
* CFIO01_13216: hypothetical protein [K02870]
* CFIO01_13237: 39S ribosomal protein L53/MRP-L53 [K17434]
* CFIO01_13452: ribosomal protein L22 [K02880]
* CFIO01_13472: ribosomal protein S17 [K02961]
* CFIO01_13564: hypothetical protein [K02924]
